L-glutamate degradation via mesaconate pathway in Halopiger aswanensis

Class: Amino-acid degradation. Proteins placed by automatic annotation (unreviewed entries).

Sub-pathway: acetate and pyruvate from L-glutamate
Step 1 of 4: methylaspartate mutase (EC 5.4.99.1). Genes: glmS (ATJ93_0243, A0A3R7GK91), glmE (ATJ93_0242, A0A419WPA8)
  (2S,3S)-3-methyl-L-aspartate = L-glutamate [RHEA:12857]
Step 2 of 4: methylaspartate ammonia-lyase (EC 4.3.1.2). Genes: ATJ93_0241 (A0A3R7E0S8)
  (2S,3S)-3-methyl-L-aspartate = mesaconate + NH4(+) [RHEA:12829]
